Purine and Pyrimidine Biosynthesis in Bosea vaviloviae Vaf18
Subsystem of EMBL GEMs Bosea vaviloviae Vaf18, a genome-scale metabolic model of Bosea vaviloviae Vaf18. It holds 21 reactions and 24 genes.
The model file names no subsystems; reactions are grouped by the subsystem or pathway that their identifiers have in BiGG, VMH, KEGG or MetaCyc, so a group may be only a fragment of its pathway.

- L-Aspartate + Carbamoyl phosphate → N-Carbamoyl-L-aspartate + H+ + Phosphate in the cytosol. Aspartate carbamoyltransferase (EC 2.1.3.2), encoded by WP_069691286.1.
- (S)-Dihydroorotate + H2O ⇌ N-Carbamoyl-L-aspartate + H+ in the cytosol. Dihydroorotase (EC 3.5.2.3), encoded by WP_069691288.1 or WP_069692928.1.
- ATP + L-Glutamine + H2O + UTP → ADP + CTP + L-Glutamate + 2 H+ + Phosphate in the cytosol. CTP synthase (glutamine) (EC 6.3.4.2), encoded by WP_069691647.1.
- (S)-Dihydroorotate + Ubiquinone-8 → Orotate + Ubiquinol-8 in the cytosol. Dihydoorotic acid dehydrogenase (quinone8), no gene assigned.
- Orotidine 5'-phosphate + Diphosphate ⇌ Orotate + 5-Phospho-alpha-D-ribose 1-diphosphate in the cytosol. Orotate phosphoribosyltransferase (EC 2.4.2.10), encoded by WP_069691078.1.
- L-Glutamine + H2O + 5-Phospho-alpha-D-ribose 1-diphosphate → L-Glutamate + Diphosphate + 5-Phospho-beta-D-ribosylamine in the cytosol. Glutamine phosphoribosyldiphosphate amidotransferase (EC 2.4.2.14), encoded by WP_069689947.1 or WP_069691703.1.
- ATP + Glycine + 5-Phospho-beta-D-ribosylamine ⇌ ADP + N1-(5-Phospho-D-ribosyl)glycinamide + H+ + Phosphate in the cytosol. Phosphoribosylglycinamide synthase (EC 6.3.4.13), encoded by WP_069690104.1 or WP_069693775.1.
- 10-Formyltetrahydrofolate + N1-(5-Phospho-D-ribosyl)glycinamide ⇌ N2-Formyl-N1-(5-phospho-D-ribosyl)glycinamide + H+ + 5,6,7,8-Tetrahydrofolate in the cytosol. Phosphoribosylglycinamide formyltransferase (EC 2.1.2.2), encoded by WP_069693774.1.
- ATP + N2-Formyl-N1-(5-phospho-D-ribosyl)glycinamide + L-Glutamine + H2O → ADP + 2-(Formamido)-N1-(5-phospho-D-ribosyl)acetamidine + L-Glutamate + H+ + Phosphate in the cytosol. Phosphoribosylformylglycinamidine synthase (EC 6.3.5.3), encoded by WP_069689013.1 or WP_069693262.1 or (WP_069689013.1 and WP_069693262.1).
- ATP + 2-(Formamido)-N1-(5-phospho-D-ribosyl)acetamidine → ADP + 5-amino-1-(5-phospho-D-ribosyl)imidazole + 2 H+ + Phosphate in the cytosol. Phosphoribosylaminoimidazole synthase (EC 6.3.3.1), encoded by WP_069693775.1.
- 10-Formyltetrahydrofolate + 5-Amino-1-(5-Phospho-D-ribosyl)imidazole-4-carboxamide ⇌ 5-Formamido-1-(5-phospho-D-ribosyl)imidazole-4-carboxamide + 5,6,7,8-Tetrahydrofolate in the cytosol. Phosphoribosylaminoimidazolecarboxamide formyltransferase (EC 2.1.2.3), encoded by WP_069688999.1.
- H2O + IMP ⇌ 5-Formamido-1-(5-phospho-D-ribosyl)imidazole-4-carboxamide in the cytosol. IMP cyclohydrolase (EC 3.5.4.10), encoded by WP_069688999.1.
- H+ + Orotidine 5'-phosphate → CO2 + UMP in the cytosol. Orotidine-5'-phosphate decarboxylase (EC 4.1.1.23), encoded by WP_069689909.1.
- 5-amino-1-(5-phospho-D-ribosyl)imidazole-4-carboxylate + L-Aspartate + ATP → (S)-2-[5-Amino-1-(5-phospho-D-ribosyl)imidazole-4-carboxamido]succinate + ADP + H+ + Phosphate in the cytosol. Phosphoribosylaminoimidazolesuccinocarboxamide synthase (EC 6.3.2.6), encoded by WP_069688932.1 or WP_069689009.1.
- (S)-2-[5-Amino-1-(5-phospho-D-ribosyl)imidazole-4-carboxamido]succinate ⇌ 5-Amino-1-(5-Phospho-D-ribosyl)imidazole-4-carboxamide + Fumarate in the cytosol. Adenylosuccinate lyase (EC 4.3.2.2), encoded by WP_069692301.1.
- N6-(1,2-Dicarboxyethyl)-AMP ⇌ AMP + Fumarate in the cytosol. Adenylsuccinate lyase (EC 4.3.2.2), encoded by WP_069692301.1.
- L-Aspartate + GTP + IMP → N6-(1,2-Dicarboxyethyl)-AMP + GDP + 2 H+ + Phosphate in the cytosol. Adenylosuccinate synthase (EC 6.3.4.4), encoded by WP_069688444.1.
- GMP + 2 H+ + NADPH → IMP + NADP+ + Ammonium in the cytosol. GMP reductase (EC 1.7.1.7), encoded by WP_069689206.1.
- H2O + IMP + NAD+ → H+ + NADH + Xanthosine 5'-phosphate in the cytosol. IMP dehydrogenase (EC 1.1.1.205), encoded by WP_069691943.1 or WP_069692212.1 or WP_069692471.1.
- ATP + Ammonium + Xanthosine 5'-phosphate → AMP + GMP + 2 H+ + Diphosphate in the cytosol. GMP synthase (EC 6.3.5.2), encoded by WP_069691353.1 or WP_083269113.1.
- ATP + L-Glutamine + H2O + Xanthosine 5'-phosphate → AMP + L-Glutamate + GMP + 2 H+ + Diphosphate in the cytosol. GMP synthase (EC 6.3.5.2), encoded by WP_069691353.1 or WP_083269113.1.